Organism: Phaeodactylum tricornutum CCAP 1055/1. Proteins placed by automatic annotation (unreviewed entries).

Other members. Genes: PHATRDRAFT_40430 (B7GBE7)

Pathway: L-lysine degradation via saccharopine pathway (amino-acid degradation) in Phaeodactylum tricornutum CCAP 1055/1.
